Organism: Helicobacter jaachi. Proteins placed by automatic annotation (unreviewed entries).

Sub-pathway: D-glyceraldehyde 3-phosphate and beta-D-fructose 6-phosphate from D-ribose 5-phosphate and D-xylulose 5-phosphate (non-oxidative stage)
Step 2 of 3: transaldolase (EC 2.2.1.2). Genes: tal (LS71_008765, A0A4U8T6I9)
  D-sedoheptulose 7-phosphate + D-glyceraldehyde 3-phosphate = D-erythrose 4-phosphate + beta-D-fructose 6-phosphate [RHEA:17053]

Pathway: pentose phosphate pathway (carbohydrate degradation) in Helicobacter jaachi.
